L-ascorbate biosynthesis VII (plants, D-galacturonate pathway)

Organism: Solanum lycopersicum
Source: TomatoCyc table of 20230103 (computationally predicted pathway/genome database)

Identifier: PWY-8143
Pathway class: Ascorbate Biosynthesis
Expected taxonomic range: Viridiplantae
References: PMID 18460785, 9620799, 12954627, 14976233, 14466265, 13363799, 10517845, 12524550, 20691085, 21984649

Summary (from the reference record of this pathway):
General Background L-ascorbate (ascorbic acid, vitamin C) is a reducing agent and antioxidant biosynthesized by plants, eukaryotic algae, some bacteria and many, but not all vertebrates.L-ascorbate is an essential vitamin in the diet of humans, non-human primates and certain other vertebrates that cannot biosynthesize it. These species rely on mechanisms for efficient uptake and recycling of this vitamin (see pathway ascorbate recycling (cytosolic)). A deficiency of vitamin C leads to the disorder scurvy. L-ascorbate is used in the pharmaceutical industry for the production of vitamin supplements, cosmetics and therapeutic preparations. It is also used in the food, beverage and animal feed industries. Reviewed in [PMID 16516325, 17222174]. In photosynthesizing plants and eukaryotic algae L-ascorbate has roles in metabolism, electron transport, the cell cycle and responses to pathogens and abiotic stress. When coupled with its redox system, the ascorbate/glutathione cycle, L-ascorbate can effectively regulate cellular hydrogen peroxide levels (see pathway ascorbate glutathione cycle) [PMID 18460785]. Interestingly, Cyanobacteriota do not possess any of the known enzymes for ascorbate biosynthesis, and minimize photo-oxidative stress using alternative mechanisms, such as peroxiredoxins, catalases and glutathione peroxidases, suggesting that the use of ascorbate evolved after the endosymbiotic acquisition of a cyanobacterial ancestor by a non-photosynthetic eukaryote [PMID 23109712, 25768426]. Ascorbate Biosynthesis in Plants Four different pathways for the biosynthesis of L-ascorbate have been described in plants. • The first plant pathway was suggested in 1998 by Wheeler et al [PMID 9620799]. The pathway starts from GDP-α-D-mannose and proceeds via the key intermediates L-galactopyranose and L-galactono-1,4-lactone (see L-ascorbate biosynthesis I (plants, L-galactose pathway)). • A second pathway, known as the L-gulose pathway, also starts with GDP-α-D-mannose. However, that pathway proceeds via the key intermediates L-gulopyranose and L-gulono-1,4-lactone [PMID 12954627] (see L-ascorbate biosynthesis II (plants, L-gulose pathway)). • A third pathway was described from Fragaria x ananassa (strawberry). In that pathway L-ascorbate is formed from L-galactono-1,4-lactone, as in the first pathway. However, the pathway starts from D-galacturonate, and proceeds via L-galactonate [PMID 13363799, 12524550]. Tracer and feeding studies have also shown conversion of 6-O-methyl-β-D-galacturonate to L-ascorbate. (see L-ascorbate biosynthesis VII (plants, D-galacturonate pathway)). • A fourth pathway suggested that myo-inositol can also be channeled towards the production of L-ascorbate via EC 1.13.99.1, based on the effect of overexpressing the AT4G26260 gene. According to that proposal, D-glucuronate is reduced to L-gulonate, which is converted to L-ascorbate via L-gulono-1,4-lactone [PMID 14976233] (see L-ascorbate biosynthesis VI (plants, myo-inositol pathway)). About This Pathway Back in 1953 Isherwood et al described conversion of 6-O-methyl-β-D-galacturonate to L-ascorbate in Arabidopsis thaliana [PMID 13036892, 13126085]. Radiotracer [PMID 14466265] and biochemical evidence [PMID 13363799] suggested the enzymatic reduction of derivatives of D-galacturonate to L-galactonate by plant extracts. A 1999 study that looked at the biosynthesis of L-ascorbate in Arabidopsis thaliana by incubation with a range of potential biosynthetic precursors, analogs, and inhibitors confirmed that administration of 6-O-methyl-β-D-galacturonate to cultured cells substantially increases their L-ascorbate content [PMID 10517845]. Additional evidence for the existence of this pathway came with the demonstration that overexpression of EC 1.1.1.365, from Fragaria x ananassa (strawberry) in Arabidopsis thaliana plants results in increased levels of L-ascorbate [PMID 12524550]. This pathway utilizes sugars provided by the breakdown of cell walls to form L-ascorbate. The degradation of pectin releases 6-O-methyl-β-D-galacturonate, which is converted into D-galacturonate by methyl esterase. This is supported by the observation that the high L-ascorbate content found in tomato introgression lines IL124 compared with the parental M82 seems to be due to a higher expression of a pectinesterase and two polygalacturonases [PMID 20691085]. This pathway seems to be active mainly during fruit ripening in some species. In tomato, L-ascorbate synthesis in immature green fruit is enhanced only by the supply of L-galactose, whereas in red ripened fruits by feeding with either L-galactose and D-galacturonate [PMID 21984649].

Steps:
1. D-galactopyranuronate <=> aldehydo-D-galacturonate (RXN-14753; spontaneous)
2. aldehydo-D-galacturonate + NADPH + H+ => L-galactonate + NADP+ (EC 1.1.1.365; RXN-11151)
   enzyme: D-galacturonate reductase, encoded by Solyc04g008440.1
3. L-galactonate + H+ <=> L-galactono-1,4-lactone + H2O (EC 3.1.1; RXN-11152; location: cytosol, periplasm (sensu Gram-negative Bacteria))
   no enzyme is linked to this step in the database
4. 2 oxidized c-type cytochrome + L-galactono-1,4-lactone => L-ascorbate + 2 reduced c-type cytochrome + 3 H+ (EC 1.3.2.3; GALACTONOLACTONE-DEHYDROGENASE-RXN)
   enzyme: L-galactonolactone dehydrogenase, encoded by Solyc10g079470.3

Genes (2): Solyc04g008440, gldh
